Lysine biosynthesis - Lodderomyces elongisporus
KEGG pathway lel00300
Organism: Lodderomyces elongisporus (Eukaryotes > Fungi > Ascomycetes > Pichiomycetes)
Projected from a reference pathway through KEGG orthologs, so not all of it need apply to this organism.
Class: Metabolism > Amino acid metabolism

Lysine biosynthesis, AAA pathway, 2-oxoglutarate => 2-aminoadipate => lysine (module M00030, complete in this genome):
Step 1: 2-Oxoglutarate + Acetyl-CoA => (R)-2-Hydroxybutane-1,2,4-tricarboxylate. Acetyl-CoA + H2O + 2-Oxoglutarate <=> (R)-2-Hydroxybutane-1,2,4-tricarboxylate + CoA (R00271, EC 2.3.3.14). Catalysed by homocitrate synthase: LYS1_1 (PVL30_001014), LYS21 (PVL30_001780).
Step 2: (R)-2-Hydroxybutane-1,2,4-tricarboxylate <=> (Z)-But-1-ene-1,2,4-tricarboxylate. (R)-2-Hydroxybutane-1,2,4-tricarboxylate <=> (Z)-But-1-ene-1,2,4-tricarboxylate + H2O (R03444, EC 4.2.1.-). Catalysed by homoaconitase: ACO2 (PVL30_002661).
Step 3: (Z)-But-1-ene-1,2,4-tricarboxylate <=> Homoisocitrate. Homoisocitrate <=> (Z)-But-1-ene-1,2,4-tricarboxylate + H2O (R04371, EC 4.2.1.36). Catalysed by homoaconitate hydratase: LYS4 (PVL30_004416).
Step 4: Homoisocitrate <=> 2-Oxoadipate. Homoisocitrate + NAD+ <=> 2-Oxoadipate + CO2 + NADH + H+ (R01934, EC 1.1.1.87). Catalysed by homoisocitrate dehydrogenase: LYS12 (PVL30_000182).
Step 5: 2-Oxoadipate <=> L-2-Aminoadipate. L-2-Aminoadipate + 2-Oxoglutarate <=> 2-Oxoadipate + L-Glutamate (R01939, EC 2.6.1.39). Catalysed by aromatic amino acid aminotransferase I / 2-aminoadipate transaminase: ARO8 (PVL30_001167).
Step 6: L-2-Aminoadipate => L-2-Aminoadipate adenylate. L-2-Aminoadipate + ATP <=> L-2-Aminoadipate adenylate + Diphosphate (R03098, EC 1.2.1.95). Catalysed by L-2-aminoadipate reductase: LYS2 (PVL30_001487).
Step 7: L-2-Aminoadipate adenylate => alpha-Aminoadipoyl-S-acyl enzyme. L-2-Aminoadipate adenylate + Holo-Lys2 <=> alpha-Aminoadipoyl-S-acyl enzyme + AMP (R04863, EC 1.2.1.95). Catalysed by L-2-aminoadipate reductase: LYS2.
Step 8: alpha-Aminoadipoyl-S-acyl enzyme => L-2-Aminoadipate 6-semialdehyde. alpha-Aminoadipoyl-S-acyl enzyme + NADPH + H+ <=> L-2-Aminoadipate 6-semialdehyde + Holo-Lys2 + NADP+ (R04390, EC 1.2.1.95). Catalysed by L-2-aminoadipate reductase: LYS2.
Step 9: L-2-Aminoadipate 6-semialdehyde <=> N6-(L-1,3-Dicarboxypropyl)-L-lysine. N6-(L-1,3-Dicarboxypropyl)-L-lysine + NADP+ + H2O <=> L-Glutamate + L-2-Aminoadipate 6-semialdehyde + NADPH + H+ (R02315, EC 1.5.1.10). Catalysed by saccharopine dehydrogenase (NADP+, L-glutamate forming): LYS9 (PVL30_003814).
Step 10: N6-(L-1,3-Dicarboxypropyl)-L-lysine <=> L-Lysine. N6-(L-1,3-Dicarboxypropyl)-L-lysine + NAD+ + H2O <=> L-Lysine + 2-Oxoglutarate + NADH + H+ (R00715, EC 1.5.1.7). Catalysed by saccharopine dehydrogenase (NAD+, L-lysine forming): LYS1_2 (PVL30_004380).

Further reactions:
- L-Aspartate => 4-Phospho-L-aspartate. ATP + L-Aspartate <=> ADP + 4-Phospho-L-aspartate (R00480, EC 2.7.2.4). Catalysed by aspartate kinase: HOM3 (PVL30_004400).
- 4-Phospho-L-aspartate => L-Aspartate 4-semialdehyde. L-Aspartate 4-semialdehyde + Orthophosphate + NADP+ <=> 4-Phospho-L-aspartate + NADPH + H+ (R02291, EC 1.2.1.11). Catalysed by aspartate-semialdehyde dehydrogenase: HOM2 (PVL30_000722).
- L-Homoserine <=> L-Aspartate 4-semialdehyde. L-Homoserine + NAD+ <=> L-Aspartate 4-semialdehyde + NADH + H+ (R01773, EC 1.1.1.3). Catalysed by homoserine dehydrogenase: HOM6 (PVL30_001573).
- L-Homoserine <=> L-Aspartate 4-semialdehyde. L-Homoserine + NADP+ <=> L-Aspartate 4-semialdehyde + NADPH + H+ (R01775, EC 1.1.1.3). Catalysed by homoserine dehydrogenase: HOM6.

Modules complete in this genome:
- Lysine biosynthesis, AAA pathway, 2-oxoglutarate => 2-aminoadipate => lysine (M00030)
- Lysine biosynthesis, 2-oxoglutarate => 2-oxoadipate (M00433)
